# Tyrosine metabolism - Halobaculum sp. CBA1158
KEGG pathway hacb00350
Organism: Halobaculum sp. CBA1158 (Prokaryotes > Archaea > Methanobacteriota > Halobaculum)
Derived from the reference map by orthology, which does not show that the pathway is active here.
Class: Metabolism > Amino acid metabolism

Reactions
  L-Tyrosine <=> 3-(4-Hydroxyphenyl)pyruvate. L-Tyrosine + 2-Oxoglutarate <=> 3-(4-Hydroxyphenyl)pyruvate + L-Glutamate (R00734, EC 2.6.1.1, 2.6.1.9). Catalysed by aspartate aminotransferase: Hbl1158_03235, Hbl1158_10405, Hbl1158_12485; histidinol-phosphate aminotransferase: hisC (Hbl1158_10900).
  L-Tyrosine => Tyramine. L-Tyrosine <=> Tyramine + CO2 (R00736, EC 4.1.1.25). Catalysed by tyrosine decarboxylase / aspartate 1-decarboxylase: mfnA (Hbl1158_07480).
  2,5-Dihydroxybenzoate => Maleylpyruvate. 2,5-Dihydroxybenzoate + Oxygen <=> Maleylpyruvate (R02656, EC 1.13.11.4). Catalysed by gentisate 1,2-dioxygenase: Hbl1158_15185.
  4-Hydroxyphenylacetaldehyde => 4-Hydroxyphenylethanol. 4-Hydroxyphenylethanol + NAD+ <=> 4-Hydroxyphenylacetaldehyde + NADH + H+ (R04304, EC 1.1.1.90). Catalysed by aryl-alcohol dehydrogenase: Hbl1158_03540.
  2,4-Dihydroxyhept-2-enedioate => Succinate semialdehyde. Succinate semialdehyde + Pyruvate <=> 2,4-Dihydroxyhept-2-enedioate (R01647, EC 4.1.2.52). Catalysed by 4-hydroxy-2-oxoheptanedioate aldolase: Hbl1158_13225.
  3,4-Dihydroxyphenylethyleneglycol <=> 3,4-Dihydroxymandelaldehyde. 3,4-Dihydroxyphenylethyleneglycol + NAD+ <=> 3,4-Dihydroxymandelaldehyde + NADH + H+ (R04880, EC 1.1.1.1). Catalysed by alcohol dehydrogenase, propanol-preferring: Hbl1158_03510, Hbl1158_07335.
